Isopentenyl diphosphate biosynthesis via DXP pathway in Streptomyces griseofuscus

Class: Isoprenoid biosynthesis. Proteins placed by automatic annotation (unreviewed entries).

Sub-pathway: isopentenyl diphosphate from 1-deoxy-D-xylulose 5-phosphate
Step 1 of 6: 1-deoxy-D-xylulose-5-phosphate reductoisomerase (EC 1.1.1.267). Genes: dxr (CQW44_27485, A0A3R8Q6Y9)
  2-C-methyl-D-erythritol 4-phosphate + NADP(+) = 1-deoxy-D-xylulose 5-phosphate + NADPH + H(+) [RHEA:13717]
Step 2 of 6: 2-C-methyl-D-erythritol 4-phosphate cytidylyltransferase (EC 2.7.7.60). Genes: ispD (CQW44_24370, A0A426S2C4)
  2-C-methyl-D-erythritol 4-phosphate + CTP + H(+) = 4-CDP-2-C-methyl-D-erythritol + diphosphate [RHEA:13429]
Step 3 of 6: 4-(cytidine 5'-diphospho)-2-C-methyl-D-erythritol kinase (EC 2.7.1.148). Genes: ispE (CQW44_34355, A0A426RXC0)
  4-CDP-2-C-methyl-D-erythritol + ATP = 4-CDP-2-C-methyl-D-erythritol 2-phosphate + ADP + H(+) [RHEA:18437]
Step 4 of 6: 2-C-methyl-D-erythritol 2,4-cyclodiphosphate synthase (EC 4.6.1.12). Genes: ispF (CQW44_24375, A0A426S261)
  4-CDP-2-C-methyl-D-erythritol 2-phosphate = 2-C-methyl-D-erythritol 2,4-cyclic diphosphate + CMP [RHEA:23864]
Step 5 of 6: (E)-4-hydroxy-3-methylbut-2-enyl-diphosphate synthase (flavodoxin) (EC 1.17.7.3). Genes: ispG (CQW44_27475, A0A426S0P1), ispG (CQW44_21405, A0A426S4J4)
  (2E)-4-hydroxy-3-methylbut-2-enyl diphosphate + oxidized [flavodoxin] + H2O + 2 H(+) = 2-C-methyl-D-erythritol 2,4-cyclic diphosphate + reduced [flavodoxin] [RHEA:43604]
Step 6 of 6: 4-hydroxy-3-methylbut-2-enyl diphosphate reductase (EC 1.17.7.4). Genes: ispH (CQW44_23640, A0A426S3S4)
  isopentenyl diphosphate + 2 oxidized [2Fe-2S]-[ferredoxin] + H2O = (2E)-4-hydroxy-3-methylbut-2-enyl diphosphate + 2 reduced [2Fe-2S]-[ferredoxin] + 2 H(+) [RHEA:24488]
  dimethylallyl diphosphate + 2 oxidized [2Fe-2S]-[ferredoxin] + H2O = (2E)-4-hydroxy-3-methylbut-2-enyl diphosphate + 2 reduced [2Fe-2S]-[ferredoxin] + 2 H(+) [RHEA:24825]
